Peptidoglycan biosynthesis - Caldalkalibacillus thermarum
KEGG pathway cthu00550
Organism: Caldalkalibacillus thermarum (Prokaryotes > Bacteria > Bacilli > Caldalkalibacillus)
The steps and any description are KEGG's general ones. This genome's genes are matched to them by orthology.
Only part of this genome's gene assignments is listed here.
Class: Metabolism > Glycan biosynthesis and metabolism

[Reactions]
* UDP-N-acetyl-alpha-D-glucosamine => UDP-N-acetyl-3-(1-carboxyvinyl)-D-glucosamine. Phosphoenolpyruvate + UDP-N-acetyl-alpha-D-glucosamine <=> UDP-N-acetyl-3-(1-carboxyvinyl)-D-glucosamine + Orthophosphate (R00660, EC 2.5.1.7). Catalysed by UDP-N-acetylglucosamine 1-carboxyvinyltransferase: murA (HUR95_01640), HUR95_01865.
* UDP-N-acetyl-3-(1-carboxyvinyl)-D-glucosamine => UDP-N-acetylmuramate. UDP-N-acetylmuramate + NAD+ <=> UDP-N-acetyl-3-(1-carboxyvinyl)-D-glucosamine + NADH + H+ (R03191, EC 1.3.1.98). Catalysed by UDP-N-acetylmuramate dehydrogenase: murB (HUR95_12450).
* UDP-N-acetylmuramate => UDP-N-acetylmuramoyl-L-alanine. ATP + UDP-N-acetylmuramate + L-Alanine <=> ADP + Orthophosphate + UDP-N-acetylmuramoyl-L-alanine (R03193, EC 6.3.2.8). Catalysed by UDP-N-acetylmuramate--alanine ligase: murC (HUR95_07225).
* UDP-N-acetylmuramoyl-L-alanine => UDP-N-acetylmuramoyl-L-alanyl-D-glutamate. ATP + UDP-N-acetylmuramoyl-L-alanine + D-Glutamate <=> ADP + Orthophosphate + UDP-N-acetylmuramoyl-L-alanyl-D-glutamate (R02783, EC 6.3.2.9). Catalysed by UDP-N-acetylmuramoylalanine--D-glutamate ligase: murD (HUR95_12465).
* UDP-N-acetylmuramoyl-L-alanyl-gamma-D-glutamyl-L-lysine + D-Alanyl-D-alanine => UDPMurNAc(oyl-L-Ala-D-gamma-Glu-L-Lys-D-Ala-D-Ala). ATP + UDP-N-acetylmuramoyl-L-alanyl-gamma-D-glutamyl-L-lysine + D-Alanyl-D-alanine <=> ADP + Orthophosphate + UDPMurNAc(oyl-L-Ala-D-gamma-Glu-L-Lys-D-Ala-D-Ala) (R04573, EC 6.3.2.10). Catalysed by UDP-N-acetylmuramoyl-tripeptide--D-alanyl-D-alanine ligase: HUR95_09195.
* UDPMurNAc(oyl-L-Ala-D-gamma-Glu-L-Lys-D-Ala-D-Ala) + di-trans,poly-cis-Undecaprenyl phosphate => MurAc(oyl-L-Ala-D-gamma-Glu-L-Lys-D-Ala-D-Ala)-diphospho-undecaprenol. UDPMurNAc(oyl-L-Ala-D-gamma-Glu-L-Lys-D-Ala-D-Ala) + di-trans,poly-cis-Undecaprenyl phosphate <=> UMP + MurAc(oyl-L-Ala-D-gamma-Glu-L-Lys-D-Ala-D-Ala)-diphospho-undecaprenol (R05629, EC 2.7.8.13). Catalysed by phospho-N-acetylmuramoyl-pentapeptide-transferase: mraY (HUR95_12470).
* MurAc(oyl-L-Ala-D-gamma-Glu-L-Lys-D-Ala-D-Ala)-diphospho-undecaprenol => Undecaprenyl-diphospho-N-acetylmuramoyl-(N-acetylglucosamine)-L-alanyl-gamma-D-glutamyl-L-lysyl-D-alanyl-D-alanine. MurAc(oyl-L-Ala-D-gamma-Glu-L-Lys-D-Ala-D-Ala)-diphospho-undecaprenol + UDP-N-acetyl-alpha-D-glucosamine <=> Undecaprenyl-diphospho-N-acetylmuramoyl-(N-acetylglucosamine)-L-alanyl-gamma-D-glutamyl-L-lysyl-D-alanyl-D-alanine + UDP (R05662, EC 2.4.1.227). Catalysed by UDP-N-acetylglucosamine--N-acetylmuramyl-(pentapeptide) pyrophosphoryl-undecaprenol N-acetylglucosamine transferase: murG (HUR95_12455).
* UDP-N-acetylmuramoyl-L-alanyl-D-glutamate => UDP-N-acetylmuramoyl-L-alanyl-gamma-D-glutamyl-meso-2,6-diaminopimelate. ATP + UDP-N-acetylmuramoyl-L-alanyl-D-glutamate + meso-2,6-Diaminoheptanedioate <=> ADP + Orthophosphate + UDP-N-acetylmuramoyl-L-alanyl-gamma-D-glutamyl-meso-2,6-diaminopimelate (R02788, EC 6.3.2.13). Catalysed by UDP-N-acetylmuramoyl-L-alanyl-D-glutamate--2,6-diaminopimelate ligase: HUR95_12475.
* UDP-N-acetylmuramoyl-L-alanyl-gamma-D-glutamyl-meso-2,6-diaminopimelate + D-Alanyl-D-alanine => UDP-N-acetylmuramoyl-L-alanyl-D-glutamyl-6-carboxy-L-lysyl-D-alanyl-D-alanine. ATP + UDP-N-acetylmuramoyl-L-alanyl-gamma-D-glutamyl-meso-2,6-diaminopimelate + D-Alanyl-D-alanine <=> ADP + Orthophosphate + UDP-N-acetylmuramoyl-L-alanyl-D-glutamyl-6-carboxy-L-lysyl-D-alanyl-D-alanine (R04617, EC 6.3.2.10). Catalysed by UDP-N-acetylmuramoyl-tripeptide--D-alanyl-D-alanine ligase: HUR95_09195.
* UDP-N-acetylmuramoyl-L-alanyl-D-glutamyl-6-carboxy-L-lysyl-D-alanyl-D-alanine + di-trans,poly-cis-Undecaprenyl phosphate => Undecaprenyl-diphospho-N-acetylmuramoyl-L-alanyl-D-glutamyl-meso-2,6-diaminopimeloyl-D-alanyl-D-alanine. UDP-N-acetylmuramoyl-L-alanyl-D-glutamyl-6-carboxy-L-lysyl-D-alanyl-D-alanine + di-trans,poly-cis-Undecaprenyl phosphate <=> UMP + Undecaprenyl-diphospho-N-acetylmuramoyl-L-alanyl-D-glutamyl-meso-2,6-diaminopimeloyl-D-alanyl-D-alanine (R05630, EC 2.7.8.13). Catalysed by phospho-N-acetylmuramoyl-pentapeptide-transferase: mraY.
* Undecaprenyl-diphospho-N-acetylmuramoyl-L-alanyl-D-glutamyl-meso-2,6-diaminopimeloyl-D-alanyl-D-alanine => Undecaprenyl-diphospho-N-acetylmuramoyl-(N-acetylglucosamine)-L-alanyl-D-glutamyl-meso-2,6-diaminopimeloyl-D-alanyl-D-alanine. Undecaprenyl-diphospho-N-acetylmuramoyl-L-alanyl-D-glutamyl-meso-2,6-diaminopimeloyl-D-alanyl-D-alanine + UDP-N-acetyl-alpha-D-glucosamine <=> Undecaprenyl-diphospho-N-acetylmuramoyl-(N-acetylglucosamine)-L-alanyl-D-glutamyl-meso-2,6-diaminopimeloyl-D-alanyl-D-alanine + UDP (R05032, EC 2.4.1.227). Catalysed by UDP-N-acetylglucosamine--N-acetylmuramyl-(pentapeptide) pyrophosphoryl-undecaprenol N-acetylglucosamine transferase: murG.
* UDP-N-acetyl-3-(1-carboxyvinyl)-D-glucosamine => UDP-N-acetylmuramate. UDP-N-acetylmuramate + NADP+ <=> UDP-N-acetyl-3-(1-carboxyvinyl)-D-glucosamine + NADPH + H+ (R03192, EC 1.3.1.98). Catalysed by UDP-N-acetylmuramate dehydrogenase: murB.
* D-Alanine <=> D-Alanyl-D-alanine. ATP + 2 D-Alanine <=> ADP + Orthophosphate + D-Alanyl-D-alanine (R01150, EC 6.3.2.4). Catalysed by D-alanine-D-alanine ligase: HUR95_09190.
* trans,trans-Farnesyl diphosphate => di-trans,poly-cis-Undecaprenyl diphosphate. trans,trans-Farnesyl diphosphate + 8 Isopentenyl diphosphate <=> di-trans,poly-cis-Undecaprenyl diphosphate + 8 Diphosphate (R06447, EC 2.5.1.31). Catalysed by undecaprenyl diphosphate synthase: HUR95_11700.
* di-trans,poly-cis-Undecaprenyl diphosphate => di-trans,poly-cis-Undecaprenyl phosphate. di-trans,poly-cis-Undecaprenyl diphosphate + H2O <=> di-trans,poly-cis-Undecaprenyl phosphate + Orthophosphate (R05627, EC 3.6.1.27). Catalysed by undecaprenyl-diphosphatase: HUR95_11275.

[Other genes on the map]
* spoVE (HUR95_12460): stage V sporulation protein E [K03588; EC 2.4.99.28]
* ftsW (HUR95_13340): putative lipid II flippase FtsW [K03588; EC 2.4.99.28]
* HUR95_07515: transglycosylase domain-containing protein [K03693]
* HUR95_02570: D-alanyl-D-alanine carboxypeptidase [K07258; EC 3.4.16.4]
* HUR95_05235: D-alanyl-D-alanine carboxypeptidase [K07258; EC 3.4.16.4]
* HUR95_12650: D-alanyl-D-alanine carboxypeptidase [K07258; EC 3.4.16.4]
* HUR95_12735: D-alanyl-D-alanine carboxypeptidase [K07258; EC 3.4.16.4]
* HUR95_08960: penicillin-binding protein 1A [K12555; EC 2.4.99.28, 3.4.16.4]
* HUR95_02000: PBP1A family penicillin-binding protein [K21464; EC 2.4.99.28, 3.4.16.4]
